Organism: Mus musculus (translated from human by orthology)
Evidence: text mining, prediction, high-throughput screens or automatic expansion of pathway diagrams; not curated as such by hand

Text-mined or predicted regulation:
- Map3k14 (Mitogen-activated protein kinase kinase kinase 14) acts on [this gene product] [REACH; PMID 20466000]
- Rela (Transcription factor p65) induces transcription of [this gene product] [ExTRI, IntAct, DoRothEA confidence D; PMID 22579587]
- Relb (Transcription factor RelB) induces transcription of [this gene product] [ExTRI; PMID 22579587]
- Stat5a (Signal transducer and activator of transcription 5A) induces transcription of [this gene product] [ExTRI; PMID 19709433]
- Tp53 (Cellular tumor antigen p53) regulates transcription of [this gene product] [PAZAR, DoRothEA confidence D; PMID 21394211]
- Transcription factors without a cited paper, each regulates transcription of [this gene product]: Cebpa, Ctcf, Egr1, Esr1, Ets1, Foxa1, Stat1, Tfap2c, Znf263 [PAZAR, DoRothEA confidence D]; E2f1, Nfkb1 [RegNetwork, TRED, DoRothEA confidence D]; E2f4 [HOCOMOCO, PAZAR, DoRothEA confidence C]; Fos, Gata2 [ENCODE-proximal, PAZAR, DoRothEA confidence D]; Srf [ENCODE-proximal]
- Phosphorylation at Ser138 by Map3k14 [REACH; PMID 20466000]; [this gene product] [REACH; PMID 24411492]

Target: Bcl10
Identifier: Q9Z0H7
Protein name: B-cell lymphoma/leukemia 10